Organism: Lupinus albus
Source: MapMan bin assignment (PLAZA 5.0)

Genes assigned to this bin (1):
- Lalb_Chr09g0331191

MapMan bin: Protein modification > targeting peptide maturation > endomembrane system > site-1 protease (S1P)
Identifier: 18.11.1.2
Parent bin: Protein modification > targeting peptide maturation > endomembrane system
